Receptor: epha8
Organism: Xenopus tropicalis

Ligands in cell-cell communication lists:
1. efna1: listed by ConnectomeDB2025; inferred from the human pair; PMID 10515610, 22568954
2. efna2: listed by ConnectomeDB2025; inferred from the human pair; PMID 22568954
3. efna3: listed by ConnectomeDB2025; inferred from the human pair; PMID 22568954
4. efna4: listed by ConnectomeDB2025; inferred from the human pair; PMID 10515610, 22568954
5. efna5: listed by ConnectomeDB2025; inferred from the human pair; PMID 11416136, 22568954